Peptidoglycan biosynthesis in Cryobacterium zongtaii

Class: Cell wall biogenesis. Proteins placed by automatic annotation (unreviewed entries).

Member: D-alanine--D-alanine ligase (EC 6.3.2.4). Genes: ddl (C3B61_07390, A0A2S3ZHJ3), ddl (C3B61_07230, A0A2S3ZJD5)
  2 D-alanine + ATP = D-alanyl-D-alanine + ADP + phosphate + H(+) [RHEA:11224]
Member: UDP-N-acetylmuramate dehydrogenase (EC 1.3.1.98). Genes: murB (C3B61_10410, A0A2S3ZF44)
  UDP-N-acetyl-alpha-D-muramate + NADP(+) = UDP-N-acetyl-3-O-(1-carboxyvinyl)-alpha-D-glucosamine + NADPH + H(+) [RHEA:12248]
Member: glutamate racemase (EC 5.1.1.3). Genes: murI (C3B61_03540, A0A2S3Z5H6)
  L-glutamate = D-glutamate [RHEA:12813]
Member: UDP-N-acetylmuramoyl-L-alanine--D-glutamate ligase (EC 6.3.2.9). Genes: murD (C3B61_11010, A0A2S3ZEL0)
  UDP-N-acetyl-alpha-D-muramoyl-L-alanine + D-glutamate + ATP = UDP-N-acetyl-alpha-D-muramoyl-L-alanyl-D-glutamate + ADP + phosphate + H(+) [RHEA:16429]
Member: UDP-N-acetylglucosamine 1-carboxyvinyltransferase (EC 2.5.1.7). Genes: murA (C3B61_07245, A0A2S3ZJH6)
  phosphoenolpyruvate + UDP-N-acetyl-alpha-D-glucosamine = UDP-N-acetyl-3-O-(1-carboxyvinyl)-alpha-D-glucosamine + phosphate [RHEA:18681]
Member: UDP-N-acetylmuramate--L-alanine ligase (EC 6.3.2.8). Genes: murC (C3B61_10995, A0A2S3ZER1)
  UDP-N-acetyl-alpha-D-muramate + L-alanine + ATP = UDP-N-acetyl-alpha-D-muramoyl-L-alanine + ADP + phosphate + H(+) [RHEA:23372]
Member: UDP-N-acetylmuramoyl-tripeptide--D-alanyl-D-alanine ligase (EC 6.3.2.10). Genes: murF (C3B61_11020, A0A2S3ZEU2)
  D-alanyl-D-alanine + UDP-N-acetyl-alpha-D-muramoyl-L-alanyl-gamma-D-glutamyl-meso-2,6-diaminopimelate + ATP = UDP-N-acetyl-alpha-D-muramoyl-L-alanyl-gamma-D-glutamyl-meso-2,6-diaminopimeloyl-D-alanyl-D-alanine + ADP + phosphate + H(+) [RHEA:28374]
Member: phospho-N-acetylmuramoyl-pentapeptide-transferase (EC 2.7.8.13). Genes: mraY (C3B61_11015, A0A2S3ZEM9)
  UDP-N-acetyl-alpha-D-muramoyl-L-alanyl-gamma-D-glutamyl-meso-2,6-diaminopimeloyl-D-alanyl-D-alanine + di-trans,octa-cis-undecaprenyl phosphate = di-trans,octa-cis-undecaprenyl diphospho-N-acetyl-alpha-D-muramoyl-L-alanyl-D-glutamyl-meso-2,6-diaminopimeloyl-D-alanyl-D-alanine + UMP [RHEA:28386]
Member: undecaprenyldiphospho-muramoylpentapeptide beta-N-acetylglucosaminyltransferase (EC 2.4.1.227). Genes: murG (C3B61_11000, A0A2S3ZF67)
  di-trans,octa-cis-undecaprenyl diphospho-N-acetyl-alpha-D-muramoyl-L-alanyl-D-glutamyl-meso-2,6-diaminopimeloyl-D-alanyl-D-alanine + UDP-N-acetyl-alpha-D-glucosamine = di-trans,octa-cis-undecaprenyl diphospho-[N-acetyl-alpha-D-glucosaminyl-(1->4)]-N-acetyl-alpha-D-muramoyl-L-alanyl-D-glutamyl-meso-2,6-diaminopimeloyl-D-alanyl-D-alanine + UDP + H(+) [RHEA:31227]
Member: lipid II isoglutaminyl synthase (glutamine-hydrolyzing) (EC 6.3.5.13); glutaminase (EC 3.5.1.2). Genes: gatD (C3B61_05100, A0A2S3ZIA8)
  beta-D-GlcNAc-(1->4)-Mur2Ac(oyl-L-Ala-gamma-D-Glu-L-Lys-D-Ala-D-Ala)-di-trans,octa-cis-undecaprenyl diphosphate + L-glutamine + ATP + H2O = beta-D-GlcNAc-(1->4)-Mur2Ac(oyl-L-Ala-D-isoglutaminyl-L-Lys-D-Ala-D-Ala)-di-trans,octa-cis-undecaprenyl diphosphate + L-glutamate + ADP + phosphate + H(+) [RHEA:57928]
  L-glutamine + H2O = L-glutamate + NH4(+) [RHEA:15889]
Member: lipid II isoglutaminyl synthase (glutamine-hydrolyzing) (EC 6.3.5.13). Genes: murT (C3B61_05095, A0A2S3ZJ09)
  beta-D-GlcNAc-(1->4)-Mur2Ac(oyl-L-Ala-gamma-D-Glu-L-Lys-D-Ala-D-Ala)-di-trans,octa-cis-undecaprenyl diphosphate + L-glutamine + ATP + H2O = beta-D-GlcNAc-(1->4)-Mur2Ac(oyl-L-Ala-D-isoglutaminyl-L-Lys-D-Ala-D-Ala)-di-trans,octa-cis-undecaprenyl diphosphate + L-glutamate + ADP + phosphate + H(+) [RHEA:57928]
  beta-D-GlcNAc-(1->4)-Mur2Ac(oyl-L-Ala-gamma-D-Glu-L-Lys-D-Ala-D-Ala)-di-trans,octa-cis-undecaprenyl diphosphate + ATP = beta-D-GlcNAc-(1->4)-Mur2Ac(oyl-L-Ala-gamma-D-O-P-Glu-L-Lys-D-Ala-D-Ala)-di-trans,octa-cis-undecaprenyl diphosphate + ADP [RHEA:59488]
  beta-D-GlcNAc-(1->4)-Mur2Ac(oyl-L-Ala-gamma-D-O-P-Glu-L-Lys-D-Ala-D-Ala)-di-trans,octa-cis-undecaprenyl diphosphate + NH4(+) = beta-D-GlcNAc-(1->4)-Mur2Ac(oyl-L-Ala-D-isoglutaminyl-L-Lys-D-Ala-D-Ala)-di-trans,octa-cis-undecaprenyl diphosphate + phosphate + H(+) [RHEA:57932]
Other members. Genes: murE (C3B61_11025, A0A2S3ZES4), murE (C3B61_07685, A0A2S3ZHU6)
